Roseitalea-porphyridii (paromita98/RECONSTRUCTION-OF-GENOME-SCALE-METABOLIC-MODEL): reductive glycine pathway of autotrophic CO2 fixation
Organism: Roseitalea porphyridii
10 reactions and 9 genes.

- ATP + CoA + Acetate => PPi + H+ + AMP + Acetyl-CoA in the cytosol. Acetate:CoA ligase (AMP-forming) (EC 6.2.1.1), encoded by NZ_CP036532_1_2093481_2091910 or NZ_CP036532_1_2948522_2946663 or NZ_CP036532_1_3202828_3204399 or NZ_CP036532_1_3355159_3353516 or NZ_CP036532_1_3465221_3463275 or NZ_CP036532_1_515787_517742.
- H+ + CO2 + Acetyl-CoA + 2 Reducedferredoxin <=> Pyruvate + CoA + 2 Oxidizedferredoxin in the cytosol. pyruvate ferredoxin oxidoreductase (EC 1.2.7.1, 1.2.7.2), no gene assigned.
- 2 H+ + Pyruvate + CoA + FMN => CO2 + Acetyl-CoA + FMNH2 in the cytosol. PDH2 (EC 1.2.7.1, 1.2.7.2), no gene assigned.
- CoA + 2-Oxobutyrate + 2 Oxidizedferredoxin => H+ + CO2 + Propionyl-CoA + 2 Reducedferredoxin in the cytosol. 2-oxobutanoate:ferredoxin 2-oxidoreductase (CoA-propionylating) (EC 1.2.7.1, 1.2.7.2), no gene assigned.
- ATP + Acetate <=> ADP + Acetylphosphate in the cytosol. ATP:acetate phosphotransferase (EC 2.7.2.15, 2.7.2.1), encoded by NZ_CP036532_1_2401420_2402550.
- ATP + Acetate => PPi + Acetyl adenylate in the cytosol. ATP:acetate adenylyltransferase (EC 6.2.1.1), encoded by NZ_CP036532_1_2093481_2091910 or NZ_CP036532_1_2948522_2946663 or NZ_CP036532_1_3202828_3204399 or NZ_CP036532_1_3355159_3353516 or NZ_CP036532_1_3465221_3463275 or NZ_CP036532_1_515787_517742.
- CoA + Acetyl adenylate => H+ + AMP + Acetyl-CoA in the cytosol. acetyl adenylate:CoA acetyltransferase (EC 6.2.1.1), encoded by NZ_CP036532_1_2093481_2091910 or NZ_CP036532_1_2948522_2946663 or NZ_CP036532_1_3202828_3204399 or NZ_CP036532_1_3355159_3353516 or NZ_CP036532_1_3465221_3463275 or NZ_CP036532_1_515787_517742.
- ATP + Formate + Tetrahydrofolate => Phosphate + ADP + 10-Formyltetrahydrofolate in the cytosol. Formate:tetrahydrofolate ligase (ADP-forming) (EC 6.3.4.3), encoded by NZ_CP036532_1_2865155_2863494.
- H2O + 5-10-Methenyltetrahydrofolate <=> H+ + 10-Formyltetrahydrofolate in the cytosol. 5,10-Methenyltetrahydrofolate 5-hydrolase(decyclizing) (EC 3.5.4.9), encoded by NZ_CP036532_1_564669_565547.
- NADP + 5-10-Methylenetetrahydrofolate <=> NADPH + 5-10-Methenyltetrahydrofolate in the cytosol. 5,10-methylenetetrahydrofolate:NADP+ oxidoreductase (EC 1.5.1.5), encoded by NZ_CP036532_1_564669_565547.